Dimethylallyl diphosphate biosynthesis in Dethiosulfatarculus sandiegensis

Class: Isoprenoid biosynthesis. Proteins placed by automatic annotation (unreviewed entries).

Sub-pathway: dimethylallyl diphosphate from (2E)-4-hydroxy-3-methylbutenyl diphosphate
Step 1 of 1: 4-hydroxy-3-methylbut-2-enyl diphosphate reductase (EC 1.17.7.4). Genes: ispH (X474_15105, A0A0D2GE02)
  dimethylallyl diphosphate + 2 oxidized [2Fe-2S]-[ferredoxin] + H2O = (2E)-4-hydroxy-3-methylbut-2-enyl diphosphate + 2 reduced [2Fe-2S]-[ferredoxin] + 2 H(+) [RHEA:24825]
  isopentenyl diphosphate + 2 oxidized [2Fe-2S]-[ferredoxin] + H2O = (2E)-4-hydroxy-3-methylbut-2-enyl diphosphate + 2 reduced [2Fe-2S]-[ferredoxin] + 2 H(+) [RHEA:24488]
